Prodigiosin biosynthesis - Nocardiopsis sp. LDBS0036
KEGG pathway nocb00333
Organism: Nocardiopsis sp. LDBS0036 (Prokaryotes > Bacteria > Actinomycetota > Nocardiopsis)
Derived from the reference map by orthology, which does not show that the pathway is active here.
Only part of this genome's gene assignments is listed here.
Class: Metabolism > Biosynthesis of other secondary metabolites

## Reactions
* Malonyl-CoA => Dodecanoyl-[acyl-carrier protein]. Malonyl-CoA + Acetyl-CoA <=> Dodecanoyl-[acyl-carrier protein] (R11671). Catalysed by 3-oxoacyl-[acyl-carrier protein] reductase: fabG (UIS43_03280), UIS43_03645, UIS43_04745, UIS43_06780, UIS43_07545, UIS43_16575, UIS43_16880, UIS43_18185, fabG (UIS43_24130), UIS43_24420, UIS43_27685; [acyl-carrier-protein] S-malonyltransferase: UIS43_08395.
